# SapurV1A.0557s0200 targets (part 1 of 7)

Organism: Salix purpurea
Source: PlantRegMap
Method: promoter scan with the factor's binding motif, no further support

Genes with the motif in their promoter (10423):
SapurV1A.0623s0120, SapurV1A.0018s0220, SapurV1A.0086s0560, SapurV1A.0068s0470, SapurV1A.0383s0050, SapurV1A.0133s0320, SapurV1A.1350s0020, SapurV1A.1044s0210, SapurV1A.0221s0170, SapurV1A.0021s0340, SapurV1A.0037s0250, SapurV1A.0317s0170, SapurV1A.0013s0730, SapurV1A.0119s0270, SapurV1A.0235s0240, SapurV1A.0037s0320, SapurV1A.0774s0030, SapurV1A.0251s0280, SapurV1A.0072s0690, SapurV1A.0843s0050, SapurV1A.1745s0030, SapurV1A.0092s0210, SapurV1A.0360s0210, SapurV1A.0382s0230, SapurV1A.0250s0080,
SapurV1A.1539s0040, SapurV1A.0077s0380, SapurV1A.0113s0270, SapurV1A.0434s0040, SapurV1A.1545s0040, SapurV1A.0015s0140, SapurV1A.0710s0040, SapurV1A.0002s0650, SapurV1A.4602s0010, SapurV1A.0697s0130, SapurV1A.0018s0470, SapurV1A.1482s0020, SapurV1A.0266s0430, SapurV1A.0194s0170, SapurV1A.0140s0460, SapurV1A.1422s0020, SapurV1A.0005s1290, SapurV1A.2565s0010, SapurV1A.0836s0030, SapurV1A.1657s0070, SapurV1A.2595s0030, SapurV1A.0420s0320, SapurV1A.0120s0060, SapurV1A.0940s0010, SapurV1A.0053s0420,
SapurV1A.0072s0080, SapurV1A.1366s0020, SapurV1A.0026s0330, SapurV1A.0006s1530, SapurV1A.0046s0250, SapurV1A.3017s0040, SapurV1A.0053s0720, SapurV1A.0042s0720, SapurV1A.0013s0670, SapurV1A.0474s0270, SapurV1A.0592s0050, SapurV1A.0482s0020, SapurV1A.0108s0110, SapurV1A.0103s0260, SapurV1A.0339s0110, SapurV1A.0083s0540, SapurV1A.0432s0070, SapurV1A.0166s0440, SapurV1A.0530s0010, SapurV1A.2367s0010, SapurV1A.1939s0050, SapurV1A.0475s0070, SapurV1A.0017s0320, SapurV1A.0778s0010, SapurV1A.0108s0280,
SapurV1A.0301s0060, SapurV1A.0588s0150, SapurV1A.0026s0150, SapurV1A.1196s0080, SapurV1A.1636s0010, SapurV1A.0438s0090, SapurV1A.0406s0200, SapurV1A.0925s0020, SapurV1A.0403s0260, SapurV1A.0162s0210, SapurV1A.1730s0040, SapurV1A.0085s0460, SapurV1A.0522s0090, SapurV1A.0067s0130, SapurV1A.0685s0010, SapurV1A.3369s0030, SapurV1A.1188s0100, SapurV1A.2583s0010, SapurV1A.0115s0360, SapurV1A.2132s0010, SapurV1A.0231s0220, SapurV1A.1327s0020, SapurV1A.0088s0300, SapurV1A.0033s0580, SapurV1A.0484s0240,
SapurV1A.2291s0010, SapurV1A.0535s0030, SapurV1A.0812s0020, SapurV1A.2415s0030, SapurV1A.3092s0020, SapurV1A.0285s0140, SapurV1A.0633s0150, SapurV1A.1171s0090, SapurV1A.0914s0020, SapurV1A.0410s0170, SapurV1A.1070s0140, SapurV1A.0060s0100, SapurV1A.0161s0330, SapurV1A.1939s0040, SapurV1A.0413s0090, SapurV1A.3132s0010, SapurV1A.4882s0010, SapurV1A.0145s0080, SapurV1A.0033s0550, SapurV1A.0052s0040, SapurV1A.0117s0030, SapurV1A.0819s0030, SapurV1A.0100s0330, SapurV1A.0544s0040, SapurV1A.0525s0240,
SapurV1A.0152s0010, SapurV1A.0503s0080, SapurV1A.1438s0050, SapurV1A.0017s0190, SapurV1A.0048s0760, SapurV1A.3197s0010, SapurV1A.0502s0070, SapurV1A.0091s0160, SapurV1A.0276s0020, SapurV1A.0411s0040, SapurV1A.0029s0130, SapurV1A.0356s0150, SapurV1A.0285s0200, SapurV1A.0016s0160, SapurV1A.2394s0010, SapurV1A.0295s0340, SapurV1A.0018s0700, SapurV1A.0685s0140, SapurV1A.0006s0730, SapurV1A.0599s0020, SapurV1A.0305s0070, SapurV1A.0079s0520, SapurV1A.0575s0100, SapurV1A.0656s0180, SapurV1A.0125s0510,
SapurV1A.0030s0300, SapurV1A.0537s0200, SapurV1A.0561s0270, SapurV1A.0166s0390, SapurV1A.1225s0020, SapurV1A.0176s0340, SapurV1A.0012s0840, SapurV1A.0249s0150, SapurV1A.1480s0080, SapurV1A.0001s0550, SapurV1A.0061s0110, SapurV1A.1617s0100, SapurV1A.3919s0010, SapurV1A.0572s0110, SapurV1A.0130s0450, SapurV1A.0180s0380, SapurV1A.0027s0190, SapurV1A.0685s0090, SapurV1A.0023s0790, SapurV1A.2269s0010, SapurV1A.0071s0570, SapurV1A.1196s0070, SapurV1A.0762s0120, SapurV1A.0471s0010, SapurV1A.0096s0390,
SapurV1A.0411s0130, SapurV1A.0011s0580, SapurV1A.0342s0010, SapurV1A.0632s0100, SapurV1A.0029s0810, SapurV1A.0001s1420, SapurV1A.0012s0340, SapurV1A.0352s0240, SapurV1A.4112s0030, SapurV1A.3753s0010, SapurV1A.1916s0020, SapurV1A.1433s0020, SapurV1A.2034s0020, SapurV1A.0135s0180, SapurV1A.1520s0040, SapurV1A.0032s0260, SapurV1A.0122s0600, SapurV1A.0420s0080, SapurV1A.0007s0880, SapurV1A.0014s1230, SapurV1A.0892s0030, SapurV1A.0236s0250, SapurV1A.0802s0220, SapurV1A.0140s0350, SapurV1A.0277s0240,
SapurV1A.0161s0130, SapurV1A.0117s0470, SapurV1A.0089s0100, SapurV1A.1234s0030, SapurV1A.1201s0010, SapurV1A.0312s0040, SapurV1A.0065s0260, SapurV1A.0825s0010, SapurV1A.1667s0010, SapurV1A.0867s0080, SapurV1A.0007s0180, SapurV1A.0483s0100, SapurV1A.1618s0020, SapurV1A.1289s0020, SapurV1A.0114s0340, SapurV1A.0044s0230, SapurV1A.0228s0140, SapurV1A.0133s0070, SapurV1A.0194s0080, SapurV1A.0768s0040, SapurV1A.1890s0010, SapurV1A.1658s0030, SapurV1A.0958s0140, SapurV1A.0023s0350, SapurV1A.0009s0320,
SapurV1A.0287s0140, SapurV1A.0148s0130, SapurV1A.0028s0630, SapurV1A.0375s0270, SapurV1A.0337s0110, SapurV1A.0264s0270, SapurV1A.0434s0050, SapurV1A.0010s0080, SapurV1A.0462s0040, SapurV1A.1760s0040, SapurV1A.0036s0260, SapurV1A.1086s0080, SapurV1A.0129s0290, SapurV1A.0441s0040, SapurV1A.0085s0200, SapurV1A.0064s0210, SapurV1A.0070s0360, SapurV1A.0924s0140, SapurV1A.0914s0010, SapurV1A.1322s0040, SapurV1A.0115s0310, SapurV1A.0174s0010, SapurV1A.0131s0180, SapurV1A.0097s0010, SapurV1A.0046s0270,
SapurV1A.0403s0280, SapurV1A.0797s0080, SapurV1A.1249s0170, SapurV1A.1535s0060, SapurV1A.0139s0450, SapurV1A.0152s0110, SapurV1A.0062s0330, SapurV1A.0025s0070, SapurV1A.0722s0110, SapurV1A.0032s0530, SapurV1A.0091s0310, SapurV1A.0790s0130, SapurV1A.0432s0200, SapurV1A.0010s0140, SapurV1A.0939s0020, SapurV1A.0647s0130, SapurV1A.0074s0110, SapurV1A.1486s0120, SapurV1A.1256s0050, SapurV1A.0051s0600, SapurV1A.0017s0230, SapurV1A.0549s0190, SapurV1A.0326s0130, SapurV1A.1071s0080, SapurV1A.0624s0070,
SapurV1A.0625s0050, SapurV1A.0744s0060, SapurV1A.1300s0090, SapurV1A.2306s0040, SapurV1A.0673s0130, SapurV1A.0176s0260, SapurV1A.0835s0120, SapurV1A.0062s0120, SapurV1A.1229s0060, SapurV1A.0482s0150, SapurV1A.0290s0230, SapurV1A.0291s0140, SapurV1A.0083s0520, SapurV1A.0006s1370, SapurV1A.0295s0370, SapurV1A.1631s0020, SapurV1A.0125s0600, SapurV1A.0326s0420, SapurV1A.0104s0280, SapurV1A.0113s0170, SapurV1A.0101s0110, SapurV1A.0036s0160, SapurV1A.0426s0010, SapurV1A.0198s0390, SapurV1A.0182s0220,
SapurV1A.0729s0070, SapurV1A.0850s0010, SapurV1A.0287s0320, SapurV1A.0046s0010, SapurV1A.0579s0110, SapurV1A.0558s0060, SapurV1A.1370s0080, SapurV1A.0361s0050, SapurV1A.1882s0020, SapurV1A.0056s0120, SapurV1A.0218s0470, SapurV1A.1919s0010, SapurV1A.0782s0090, SapurV1A.0133s0420, SapurV1A.0188s0440, SapurV1A.1249s0140, SapurV1A.0936s0040, SapurV1A.0927s0050, SapurV1A.1786s0010, SapurV1A.0214s0370, SapurV1A.0034s0740, SapurV1A.0078s0100, SapurV1A.0561s0250, SapurV1A.1354s0030, SapurV1A.0996s0060,
SapurV1A.0419s0120, SapurV1A.0078s0200, SapurV1A.0016s0150, SapurV1A.0104s0050, SapurV1A.0148s0100, SapurV1A.0659s0070, SapurV1A.1870s0030, SapurV1A.0459s0210, SapurV1A.1555s0100, SapurV1A.0551s0050, SapurV1A.1415s0040, SapurV1A.0335s0050, SapurV1A.1401s0010, SapurV1A.0232s0090, SapurV1A.0640s0150, SapurV1A.0260s0180, SapurV1A.0076s0010, SapurV1A.0085s0450, SapurV1A.0241s0110, SapurV1A.0502s0170, SapurV1A.0545s0050, SapurV1A.2777s0040, SapurV1A.0202s0270, SapurV1A.1164s0010, SapurV1A.0322s0140,
SapurV1A.0089s0430, SapurV1A.1275s0030, SapurV1A.0826s0070, SapurV1A.0279s0260, SapurV1A.0011s0700, SapurV1A.2612s0010, SapurV1A.3101s0030, SapurV1A.0266s0360, SapurV1A.0246s0010, SapurV1A.0189s0110, SapurV1A.0366s0050, SapurV1A.0932s0090, SapurV1A.4240s0010, SapurV1A.1266s0100, SapurV1A.0100s0230, SapurV1A.4765s0010, SapurV1A.2774s0010, SapurV1A.0411s0240, SapurV1A.0004s0650, SapurV1A.0008s0040, SapurV1A.2711s0010, SapurV1A.0159s0190, SapurV1A.0141s0120, SapurV1A.0066s0280, SapurV1A.0397s0080,
SapurV1A.1187s0070, SapurV1A.0035s0670, SapurV1A.0519s0140, SapurV1A.0762s0040, SapurV1A.3396s0010, SapurV1A.0429s0030, SapurV1A.0274s0250, SapurV1A.0620s0040, SapurV1A.1288s0020, SapurV1A.1769s0060, SapurV1A.0715s0050, SapurV1A.0633s0190, SapurV1A.0014s0560, SapurV1A.0341s0150, SapurV1A.0149s0360, SapurV1A.0202s0290, SapurV1A.0118s0470, SapurV1A.0806s0210, SapurV1A.0426s0020, SapurV1A.0663s0020, SapurV1A.0240s0040, SapurV1A.0057s0170, SapurV1A.2345s0020, SapurV1A.1506s0100, SapurV1A.0125s0390,
SapurV1A.0436s0190, SapurV1A.5528s0020, SapurV1A.0013s0360, SapurV1A.0688s0020, SapurV1A.0305s0180, SapurV1A.0135s0540, SapurV1A.2603s0010, SapurV1A.2551s0020, SapurV1A.0001s1570, SapurV1A.0750s0120, SapurV1A.3209s0030, SapurV1A.0206s0420, SapurV1A.2301s0010, SapurV1A.0155s0310, SapurV1A.0058s0650, SapurV1A.0002s0630, SapurV1A.0334s0020, SapurV1A.1511s0020, SapurV1A.0140s0100, SapurV1A.3353s0010, SapurV1A.0280s0370, SapurV1A.0008s0520, SapurV1A.0560s0050, SapurV1A.0004s0320, SapurV1A.0260s0160,
SapurV1A.0747s0070, SapurV1A.0459s0050, SapurV1A.0073s0490, SapurV1A.0013s0390, SapurV1A.1961s0040, SapurV1A.0397s0010, SapurV1A.1779s0020, SapurV1A.1988s0030, SapurV1A.0679s0170, SapurV1A.0798s0020, SapurV1A.4200s0010, SapurV1A.0956s0060, SapurV1A.0501s0120, SapurV1A.0682s0140, SapurV1A.1110s0090, SapurV1A.0505s0120, SapurV1A.1467s0010, SapurV1A.0376s0040, SapurV1A.0040s0260, SapurV1A.0328s0060, SapurV1A.0020s0690, SapurV1A.1116s0060, SapurV1A.1686s0090, SapurV1A.0931s0070, SapurV1A.0128s0450,
SapurV1A.0834s0140, SapurV1A.2968s0020, SapurV1A.0657s0180, SapurV1A.1580s0050, SapurV1A.0299s0330, SapurV1A.0023s0730, SapurV1A.0125s0540, SapurV1A.0448s0050, SapurV1A.0135s0440, SapurV1A.0998s0050, SapurV1A.0975s0010, SapurV1A.0016s1190, SapurV1A.0099s0380, SapurV1A.0009s0470, SapurV1A.0094s0020, SapurV1A.0502s0080, SapurV1A.0175s0270, SapurV1A.0044s0350, SapurV1A.0251s0050, SapurV1A.0272s0020, SapurV1A.1232s0050, SapurV1A.1337s0020, SapurV1A.0040s0030, SapurV1A.0213s0430, SapurV1A.0806s0080,
SapurV1A.0242s0140, SapurV1A.0657s0110, SapurV1A.0890s0020, SapurV1A.0476s0130, SapurV1A.1741s0050, SapurV1A.0297s0020, SapurV1A.3357s0030, SapurV1A.0088s0070, SapurV1A.0089s0330, SapurV1A.1266s0050, SapurV1A.0487s0060, SapurV1A.1360s0100, SapurV1A.0729s0130, SapurV1A.0044s0500, SapurV1A.0883s0060, SapurV1A.0168s0350, SapurV1A.0237s0210, SapurV1A.0816s0030, SapurV1A.0668s0180, SapurV1A.0231s0020, SapurV1A.0664s0090, SapurV1A.0206s0240, SapurV1A.0018s0540, SapurV1A.0236s0080, SapurV1A.0619s0160,
SapurV1A.0949s0050, SapurV1A.0010s0380, SapurV1A.0110s0360, SapurV1A.1349s0070, SapurV1A.0842s0170, SapurV1A.3462s0010, SapurV1A.0001s0020, SapurV1A.0772s0050, SapurV1A.0561s0320, SapurV1A.0086s0680, SapurV1A.0160s0130, SapurV1A.0051s0210, SapurV1A.0117s0160, SapurV1A.0432s0260, SapurV1A.0468s0320, SapurV1A.1999s0050, SapurV1A.0052s0300, SapurV1A.1105s0060, SapurV1A.0148s0120, SapurV1A.0040s0450, SapurV1A.1916s0050, SapurV1A.0095s0180, SapurV1A.0441s0010, SapurV1A.2420s0010, SapurV1A.0362s0380,
SapurV1A.0799s0010, SapurV1A.0139s0140, SapurV1A.0331s0160, SapurV1A.0085s0220, SapurV1A.0460s0150, SapurV1A.0088s0210, SapurV1A.0567s0030, SapurV1A.0007s1120, SapurV1A.1253s0060, SapurV1A.1262s0050, SapurV1A.0858s0110, SapurV1A.0009s0290, SapurV1A.0250s0040, SapurV1A.0196s0390, SapurV1A.0163s0280, SapurV1A.0356s0060, SapurV1A.0032s0330, SapurV1A.1413s0050, SapurV1A.0427s0090, SapurV1A.1487s0030, SapurV1A.0028s0480, SapurV1A.0218s0440, SapurV1A.0240s0070, SapurV1A.0716s0120, SapurV1A.0279s0280,
SapurV1A.0404s0280, SapurV1A.0222s0110, SapurV1A.0327s0120, SapurV1A.0359s0250, SapurV1A.1086s0060, SapurV1A.0766s0200, SapurV1A.0353s0110, SapurV1A.0356s0080, SapurV1A.0331s0120, SapurV1A.0932s0160, SapurV1A.0242s0220, SapurV1A.0386s0080, SapurV1A.0896s0010, SapurV1A.0204s0160, SapurV1A.0027s0140, SapurV1A.3059s0020, SapurV1A.0382s0310, SapurV1A.0703s0060, SapurV1A.0030s0380, SapurV1A.1132s0010, SapurV1A.0124s0010, SapurV1A.0025s0020, SapurV1A.0115s0080, SapurV1A.0900s0040, SapurV1A.3675s0030,
SapurV1A.0011s0280, SapurV1A.0655s0180, SapurV1A.0407s0120, SapurV1A.0907s0080, SapurV1A.0406s0010, SapurV1A.0098s0360, SapurV1A.0013s1050, SapurV1A.5725s0010, SapurV1A.0028s0360, SapurV1A.0906s0040, SapurV1A.1897s0070, SapurV1A.0212s0190, SapurV1A.1226s0010, SapurV1A.0873s0060, SapurV1A.1164s0030, SapurV1A.0131s0410, SapurV1A.0047s0470, SapurV1A.0310s0100, SapurV1A.0007s0190, SapurV1A.0451s0010, SapurV1A.0016s0680, SapurV1A.0731s0150, SapurV1A.0241s0240, SapurV1A.0110s0370, SapurV1A.2600s0030,
SapurV1A.1942s0010, SapurV1A.1012s0050, SapurV1A.3473s0010, SapurV1A.0489s0210, SapurV1A.0001s0690, SapurV1A.1168s0020, SapurV1A.0663s0090, SapurV1A.0532s0140, SapurV1A.3823s0010, SapurV1A.2141s0020, SapurV1A.1135s0040, SapurV1A.0126s0280, SapurV1A.0354s0030, SapurV1A.0298s0060, SapurV1A.0019s0150, SapurV1A.0027s0070, SapurV1A.0026s0090, SapurV1A.0033s0570, SapurV1A.0820s0040, SapurV1A.0314s0290, SapurV1A.2163s0030, SapurV1A.0892s0090, SapurV1A.0054s0330, SapurV1A.0072s0360, SapurV1A.0290s0170,
SapurV1A.0005s0280, SapurV1A.3122s0010, SapurV1A.0021s0090, SapurV1A.1216s0010, SapurV1A.0106s0470, SapurV1A.0271s0180, SapurV1A.0009s0060, SapurV1A.0539s0160, SapurV1A.1928s0010, SapurV1A.0009s1020, SapurV1A.1164s0060, SapurV1A.0014s1020, SapurV1A.0004s0260, SapurV1A.5402s0010, SapurV1A.0450s0010, SapurV1A.0668s0020, SapurV1A.0088s0680, SapurV1A.0450s0060, SapurV1A.0103s0250, SapurV1A.0649s0040, SapurV1A.2193s0020, SapurV1A.0325s0250, SapurV1A.0015s0340, SapurV1A.2356s0020, SapurV1A.1344s0020,
SapurV1A.0311s0280, SapurV1A.0624s0050, SapurV1A.0842s0110, SapurV1A.0151s0360, SapurV1A.0757s0070, SapurV1A.0037s0380, SapurV1A.1227s0030, SapurV1A.0341s0140, SapurV1A.0555s0160, SapurV1A.0841s0170, SapurV1A.0177s0330, SapurV1A.0105s0250, SapurV1A.0393s0100, SapurV1A.0147s0130, SapurV1A.0587s0210, SapurV1A.0149s0560, SapurV1A.0041s0110, SapurV1A.0053s0310, SapurV1A.0367s0300, SapurV1A.0656s0200, SapurV1A.1220s0030, SapurV1A.0523s0090, SapurV1A.0534s0170, SapurV1A.0023s0010, SapurV1A.0080s0200,
SapurV1A.0394s0290, SapurV1A.1219s0040, SapurV1A.0888s0140, SapurV1A.3362s0030, SapurV1A.0012s0440, SapurV1A.1125s0060, SapurV1A.0145s0300, SapurV1A.0601s0210, SapurV1A.0032s0080, SapurV1A.0093s0190, SapurV1A.0408s0040, SapurV1A.0228s0360, SapurV1A.0615s0210, SapurV1A.0502s0200, SapurV1A.0532s0120, SapurV1A.0458s0300, SapurV1A.1617s0080, SapurV1A.0730s0050, SapurV1A.0302s0040, SapurV1A.0021s0590, SapurV1A.0002s1090, SapurV1A.0546s0030, SapurV1A.0442s0030, SapurV1A.1056s0060, SapurV1A.0317s0410,
SapurV1A.0243s0280, SapurV1A.4404s0010, SapurV1A.0412s0240, SapurV1A.0067s0240, SapurV1A.0496s0050, SapurV1A.0225s0170, SapurV1A.0752s0020, SapurV1A.0042s0660, SapurV1A.0018s0340, SapurV1A.5460s0010, SapurV1A.0057s0410, SapurV1A.0120s0410, SapurV1A.0644s0130, SapurV1A.0324s0130, SapurV1A.0058s0310, SapurV1A.0667s0150, SapurV1A.1926s0030, SapurV1A.1218s0030, SapurV1A.0354s0230, SapurV1A.0172s0360, SapurV1A.0025s0560, SapurV1A.0058s0600, SapurV1A.0335s0040, SapurV1A.0378s0060, SapurV1A.0985s0030,
SapurV1A.0037s0400, SapurV1A.0712s0120, SapurV1A.0250s0050, SapurV1A.0326s0340, SapurV1A.2231s0010, SapurV1A.1336s0060, SapurV1A.1299s0010, SapurV1A.0199s0070, SapurV1A.1693s0040, SapurV1A.0171s0330, SapurV1A.1548s0020, SapurV1A.0141s0270, SapurV1A.2369s0050, SapurV1A.1982s0020, SapurV1A.0161s0290, SapurV1A.0016s0340, SapurV1A.1220s0070, SapurV1A.0552s0050, SapurV1A.0490s0260, SapurV1A.0024s0210, SapurV1A.0802s0070, SapurV1A.0663s0080, SapurV1A.0399s0070, SapurV1A.0886s0050, SapurV1A.0375s0210,
SapurV1A.0231s0040, SapurV1A.2771s0030, SapurV1A.0015s0570, SapurV1A.0290s0120, SapurV1A.0015s0450, SapurV1A.1844s0010, SapurV1A.1501s0030, SapurV1A.1171s0130, SapurV1A.0006s0610, SapurV1A.0022s0430, SapurV1A.0125s0280, SapurV1A.3675s0020, SapurV1A.0102s0400, SapurV1A.0345s0230, SapurV1A.0768s0180, SapurV1A.1585s0020, SapurV1A.1430s0090, SapurV1A.0113s0300, SapurV1A.0174s0320, SapurV1A.0345s0170, SapurV1A.0260s0080, SapurV1A.0672s0020, SapurV1A.0011s0680, SapurV1A.1819s0030, SapurV1A.1581s0050,
SapurV1A.0120s0330, SapurV1A.0349s0150, SapurV1A.0168s0340, SapurV1A.1255s0030, SapurV1A.0764s0080, SapurV1A.0391s0070, SapurV1A.1539s0030, SapurV1A.0755s0220, SapurV1A.1288s0050, SapurV1A.0737s0060, SapurV1A.0009s0780, SapurV1A.0204s0130, SapurV1A.2286s0030, SapurV1A.0406s0170, SapurV1A.3278s0010, SapurV1A.0969s0010, SapurV1A.0044s0390, SapurV1A.0820s0060, SapurV1A.1625s0050, SapurV1A.0220s0410, SapurV1A.0139s0180, SapurV1A.1888s0050, SapurV1A.4099s0010, SapurV1A.0254s0050, SapurV1A.0174s0150,
SapurV1A.0239s0370, SapurV1A.0339s0100, SapurV1A.0761s0020, SapurV1A.0215s0140, SapurV1A.0699s0240, SapurV1A.0688s0060, SapurV1A.1320s0070, SapurV1A.0253s0230, SapurV1A.1436s0040, SapurV1A.0048s0080, SapurV1A.0881s0060, SapurV1A.0028s0230, SapurV1A.0092s0300, SapurV1A.0130s0370, SapurV1A.0128s0430, SapurV1A.0021s0470, SapurV1A.0140s0490, SapurV1A.1071s0110, SapurV1A.0094s0300, SapurV1A.0171s0350, SapurV1A.2599s0020, SapurV1A.0442s0230, SapurV1A.2935s0010, SapurV1A.0532s0250, SapurV1A.0283s0150,
SapurV1A.0651s0140, SapurV1A.2855s0010, SapurV1A.0038s0870, SapurV1A.0480s0290, SapurV1A.0932s0020, SapurV1A.0034s0830, SapurV1A.2990s0020, SapurV1A.0544s0110, SapurV1A.0123s0050, SapurV1A.1191s0020, SapurV1A.0577s0220, SapurV1A.0072s0640, SapurV1A.2117s0010, SapurV1A.0002s1200, SapurV1A.0211s0040, SapurV1A.0294s0190, SapurV1A.0661s0030, SapurV1A.0057s0630, SapurV1A.0454s0190, SapurV1A.0568s0030, SapurV1A.1091s0030, SapurV1A.0302s0330, SapurV1A.0004s1260, SapurV1A.0161s0070, SapurV1A.1300s0060,
SapurV1A.0105s0180, SapurV1A.0236s0360, SapurV1A.0102s0280, SapurV1A.0456s0290, SapurV1A.0012s0970, SapurV1A.2443s0040, SapurV1A.1100s0030, SapurV1A.0236s0260, SapurV1A.0418s0030, SapurV1A.0770s0070, SapurV1A.0971s0010, SapurV1A.0766s0070, SapurV1A.1646s0020, SapurV1A.0669s0140, SapurV1A.0149s0060, SapurV1A.0480s0020, SapurV1A.0165s0140, SapurV1A.0136s0250, SapurV1A.0123s0470, SapurV1A.0011s0350, SapurV1A.0932s0140, SapurV1A.0108s0180, SapurV1A.1140s0050, SapurV1A.0206s0100, SapurV1A.0035s0380,
SapurV1A.3367s0010, SapurV1A.0559s0160, SapurV1A.0277s0020, SapurV1A.0216s0370, SapurV1A.0609s0200, SapurV1A.0002s0430, SapurV1A.0226s0340, SapurV1A.1588s0020, SapurV1A.0036s0950, SapurV1A.0759s0050, SapurV1A.1739s0020, SapurV1A.0008s0450, SapurV1A.1898s0020, SapurV1A.0018s0130, SapurV1A.0196s0230, SapurV1A.0034s0770, SapurV1A.0204s0200, SapurV1A.0308s0110, SapurV1A.1100s0040, SapurV1A.0444s0250, SapurV1A.0306s0350, SapurV1A.2340s0020, SapurV1A.0591s0050, SapurV1A.2371s0020, SapurV1A.0167s0170,
SapurV1A.1095s0080, SapurV1A.1154s0090, SapurV1A.1017s0010, SapurV1A.0319s0080, SapurV1A.0201s0180, SapurV1A.0687s0010, SapurV1A.0124s0020, SapurV1A.0582s0100, SapurV1A.1154s0030, SapurV1A.0002s0900, SapurV1A.0313s0010, SapurV1A.0858s0070, SapurV1A.0010s0810, SapurV1A.0077s0250, SapurV1A.0558s0040, SapurV1A.0397s0040, SapurV1A.0034s0320, SapurV1A.0942s0100, SapurV1A.0928s0080, SapurV1A.0819s0050, SapurV1A.0324s0180, SapurV1A.0215s0010, SapurV1A.0408s0130, SapurV1A.0023s0450, SapurV1A.0971s0180,
SapurV1A.4457s0010, SapurV1A.0397s0230, SapurV1A.0027s0740, SapurV1A.0097s0180, SapurV1A.0459s0240, SapurV1A.0618s0100, SapurV1A.0478s0120, SapurV1A.5608s0010, SapurV1A.0524s0160, SapurV1A.1020s0030, SapurV1A.4843s0010, SapurV1A.0094s0500, SapurV1A.0066s0540, SapurV1A.1009s0010, SapurV1A.0090s0140, SapurV1A.0583s0020, SapurV1A.0098s0400, SapurV1A.0069s0280, SapurV1A.0229s0220, SapurV1A.0418s0070, SapurV1A.2206s0020, SapurV1A.0015s0270, SapurV1A.1366s0090, SapurV1A.1276s0040, SapurV1A.0292s0260,
SapurV1A.0253s0220, SapurV1A.0003s0190, SapurV1A.0543s0040, SapurV1A.2904s0010, SapurV1A.0005s1420, SapurV1A.0003s0920, SapurV1A.0051s0540, SapurV1A.0352s0220, SapurV1A.1127s0050, SapurV1A.2014s0020, SapurV1A.1176s0100, SapurV1A.0091s0140, SapurV1A.0888s0120, SapurV1A.0283s0230, SapurV1A.4430s0010, SapurV1A.0717s0040, SapurV1A.3192s0010, SapurV1A.0088s0370, SapurV1A.1031s0080, SapurV1A.3672s0010, SapurV1A.0792s0090, SapurV1A.0703s0190, SapurV1A.0232s0140, SapurV1A.2003s0040, SapurV1A.3157s0010,
SapurV1A.0048s0100, SapurV1A.0030s0200, SapurV1A.1022s0050, SapurV1A.0492s0150, SapurV1A.1422s0040, SapurV1A.0129s0110, SapurV1A.0060s0200, SapurV1A.0232s0110, SapurV1A.0069s0340, SapurV1A.0048s0870, SapurV1A.1130s0060, SapurV1A.1303s0010, SapurV1A.0216s0380, SapurV1A.0006s0080, SapurV1A.0289s0210, SapurV1A.0159s0120, SapurV1A.1212s0110, SapurV1A.0299s0050, SapurV1A.0233s0100, SapurV1A.0145s0160, SapurV1A.0618s0040, SapurV1A.0474s0130, SapurV1A.2729s0010, SapurV1A.6249s0010, SapurV1A.1087s0060,
SapurV1A.0133s0440, SapurV1A.0524s0080, SapurV1A.0130s0030, SapurV1A.1337s0060, SapurV1A.0053s0510, SapurV1A.2913s0010, SapurV1A.0020s0130, SapurV1A.2654s0040, SapurV1A.0484s0020, SapurV1A.1790s0030, SapurV1A.0022s0060, SapurV1A.0845s0150, SapurV1A.1331s0040, SapurV1A.2774s0020, SapurV1A.1745s0040, SapurV1A.0797s0030, SapurV1A.0530s0140, SapurV1A.0384s0290, SapurV1A.0846s0050, SapurV1A.0008s0760, SapurV1A.0011s0590, SapurV1A.1635s0030, SapurV1A.0133s0340, SapurV1A.0091s0240, SapurV1A.2694s0020,
SapurV1A.0510s0020, SapurV1A.0612s0020, SapurV1A.0068s0010, SapurV1A.0207s0180, SapurV1A.0172s0110, SapurV1A.0289s0030, SapurV1A.0299s0230, SapurV1A.0711s0040, SapurV1A.5739s0010, SapurV1A.1926s0050, SapurV1A.0268s0030, SapurV1A.0643s0110, SapurV1A.0375s0150, SapurV1A.0849s0010, SapurV1A.0024s0400, SapurV1A.0016s1260, SapurV1A.0195s0260, SapurV1A.0100s0050, SapurV1A.2150s0010, SapurV1A.0001s0760, SapurV1A.1495s0050, SapurV1A.0503s0060, SapurV1A.0282s0220, SapurV1A.0270s0020, SapurV1A.0500s0190,
SapurV1A.0252s0140, SapurV1A.1543s0010, SapurV1A.0114s0020, SapurV1A.3415s0010, SapurV1A.0869s0020, SapurV1A.0243s0060, SapurV1A.2228s0010, SapurV1A.2183s0030, SapurV1A.0302s0010, SapurV1A.0013s0980, SapurV1A.0620s0020, SapurV1A.0613s0170, SapurV1A.0001s0270, SapurV1A.0390s0210, SapurV1A.0084s0600, SapurV1A.0391s0210, SapurV1A.1253s0100, SapurV1A.0027s0980, SapurV1A.0821s0070, SapurV1A.0995s0060, SapurV1A.0233s0380, SapurV1A.0334s0060, SapurV1A.0417s0100, SapurV1A.0487s0220, SapurV1A.0019s1150,
SapurV1A.0542s0010, SapurV1A.0013s0550, SapurV1A.0863s0120, SapurV1A.0249s0030, SapurV1A.0009s0020, SapurV1A.0017s0950, SapurV1A.0962s0140, SapurV1A.1632s0040, SapurV1A.0292s0160, SapurV1A.0383s0090, SapurV1A.0508s0190, SapurV1A.0663s0110, SapurV1A.0018s0880, SapurV1A.1462s0030, SapurV1A.0077s0470, SapurV1A.0829s0080, SapurV1A.0004s0150, SapurV1A.0846s0030, SapurV1A.0011s0870, SapurV1A.1689s0010, SapurV1A.0192s0240, SapurV1A.0192s0220, SapurV1A.1260s0030, SapurV1A.0818s0040, SapurV1A.0059s0340,
SapurV1A.0495s0120, SapurV1A.0125s0170, SapurV1A.2016s0020, SapurV1A.0039s0710, SapurV1A.1688s0020, SapurV1A.0101s0410, SapurV1A.0369s0090, SapurV1A.0027s0910, SapurV1A.0410s0130, SapurV1A.5059s0010, SapurV1A.1624s0040, SapurV1A.0342s0170, SapurV1A.0415s0230, SapurV1A.0045s0610, SapurV1A.0609s0130, SapurV1A.0347s0160, SapurV1A.0538s0160, SapurV1A.0058s0280, SapurV1A.1238s0070, SapurV1A.1772s0030, SapurV1A.1438s0020, SapurV1A.0961s0010, SapurV1A.0436s0170, SapurV1A.1159s0090, SapurV1A.0690s0190,
SapurV1A.0305s0020, SapurV1A.0241s0080, SapurV1A.0826s0090, SapurV1A.0001s0730, SapurV1A.0072s0620, SapurV1A.1545s0070, SapurV1A.0172s0280, SapurV1A.1446s0010, SapurV1A.0112s0120, SapurV1A.1933s0040, SapurV1A.0003s0600, SapurV1A.0012s0140, SapurV1A.0032s0720, SapurV1A.1509s0010, SapurV1A.0587s0260, SapurV1A.0840s0010, SapurV1A.0236s0430, SapurV1A.0070s0420, SapurV1A.0768s0010, SapurV1A.0006s0090, SapurV1A.0614s0040, SapurV1A.0001s1970, SapurV1A.0960s0040, SapurV1A.0016s1210, SapurV1A.0079s0450,
SapurV1A.0038s0890, SapurV1A.0113s0190, SapurV1A.0053s0400, SapurV1A.0474s0100, SapurV1A.0616s0100, SapurV1A.1801s0040, SapurV1A.2210s0020, SapurV1A.0574s0130, SapurV1A.0001s0170, SapurV1A.0186s0420, SapurV1A.0377s0110, SapurV1A.0004s1200, SapurV1A.0439s0130, SapurV1A.0052s0150, SapurV1A.0049s0270, SapurV1A.0572s0080, SapurV1A.0107s0110, SapurV1A.0038s0690, SapurV1A.0029s0110, SapurV1A.0033s0620, SapurV1A.0707s0010, SapurV1A.0421s0030, SapurV1A.0480s0080, SapurV1A.0093s0550, SapurV1A.0008s0240,
SapurV1A.0567s0010, SapurV1A.0065s0630, SapurV1A.0189s0280, SapurV1A.0225s0350, SapurV1A.0256s0220, SapurV1A.0029s0230, SapurV1A.2347s0030, SapurV1A.0271s0340, SapurV1A.0726s0120, SapurV1A.0139s0240, SapurV1A.0063s0420, SapurV1A.0107s0080, SapurV1A.2313s0040, SapurV1A.1144s0100, SapurV1A.0511s0240, SapurV1A.0125s0190, SapurV1A.0529s0160, SapurV1A.0518s0150, SapurV1A.0260s0050, SapurV1A.0070s0860, SapurV1A.0179s0320, SapurV1A.0001s0480, SapurV1A.0194s0110, SapurV1A.0019s0840, SapurV1A.0776s0090,
SapurV1A.0021s0870, SapurV1A.0206s0200, SapurV1A.0940s0050, SapurV1A.1304s0050, SapurV1A.0989s0060, SapurV1A.0566s0200, SapurV1A.0027s0780, SapurV1A.0518s0280, SapurV1A.3029s0020, SapurV1A.0588s0010, SapurV1A.0205s0420, SapurV1A.1069s0050, SapurV1A.0563s0020, SapurV1A.0195s0090, SapurV1A.0616s0130, SapurV1A.0013s0740, SapurV1A.0198s0320, SapurV1A.1785s0040, SapurV1A.2636s0020, SapurV1A.1134s0010, SapurV1A.0685s0070, SapurV1A.0469s0070, SapurV1A.2928s0040, SapurV1A.0488s0170, SapurV1A.0013s0440,
SapurV1A.2872s0020, SapurV1A.0709s0110, SapurV1A.0698s0050, SapurV1A.0419s0230, SapurV1A.0197s0300, SapurV1A.0709s0190, SapurV1A.0873s0040, SapurV1A.4947s0020, SapurV1A.0121s0150, SapurV1A.0226s0130, SapurV1A.0281s0080, SapurV1A.1522s0010, SapurV1A.3036s0010, SapurV1A.0138s0040, SapurV1A.0002s0690, SapurV1A.0985s0140, SapurV1A.0487s0080, SapurV1A.0122s0280, SapurV1A.0801s0160, SapurV1A.0470s0040, SapurV1A.0057s0420, SapurV1A.0439s0090, SapurV1A.0286s0040, SapurV1A.0045s0590, SapurV1A.0718s0030,
SapurV1A.0020s0040, SapurV1A.0584s0010, SapurV1A.4238s0030, SapurV1A.0036s1080, SapurV1A.0049s0300, SapurV1A.0019s0190, SapurV1A.0068s0140, SapurV1A.0429s0200, SapurV1A.2772s0010, SapurV1A.0514s0080, SapurV1A.0042s0380, SapurV1A.1139s0090, SapurV1A.0054s0310, SapurV1A.0566s0180, SapurV1A.0070s0400, SapurV1A.0158s0450, SapurV1A.0046s0100, SapurV1A.0090s0250, SapurV1A.0025s0390, SapurV1A.1879s0040, SapurV1A.0426s0040, SapurV1A.0012s0260, SapurV1A.0222s0130, SapurV1A.4920s0010, SapurV1A.1235s0030,
SapurV1A.5793s0010, SapurV1A.0492s0030, SapurV1A.0465s0270, SapurV1A.0042s0760, SapurV1A.0051s0440, SapurV1A.2122s0030, SapurV1A.0820s0010, SapurV1A.0186s0580, SapurV1A.0086s0130, SapurV1A.0110s0400, SapurV1A.0071s0320, SapurV1A.0148s0040, SapurV1A.1097s0010, SapurV1A.0118s0260, SapurV1A.0012s0070, SapurV1A.0138s0190, SapurV1A.1000s0050, SapurV1A.0776s0020, SapurV1A.0082s0410, SapurV1A.1279s0010, SapurV1A.0016s0820, SapurV1A.0496s0090, SapurV1A.0099s0010, SapurV1A.1037s0010, SapurV1A.0031s0030,
SapurV1A.0200s0020, SapurV1A.1226s0040, SapurV1A.0968s0040, SapurV1A.1000s0090, SapurV1A.3007s0010, SapurV1A.0061s0710, SapurV1A.0575s0110, SapurV1A.0059s0500, SapurV1A.0266s0410, SapurV1A.1037s0020, SapurV1A.0224s0090, SapurV1A.1271s0080, SapurV1A.0128s0250, SapurV1A.1843s0020, SapurV1A.0629s0180, SapurV1A.0671s0030, SapurV1A.3911s0010, SapurV1A.0117s0510, SapurV1A.0415s0240, SapurV1A.2002s0010, SapurV1A.0125s0020, SapurV1A.0264s0390, SapurV1A.0507s0070, SapurV1A.0497s0080, SapurV1A.0664s0110,
SapurV1A.0660s0160, SapurV1A.0447s0200, SapurV1A.0235s0100, SapurV1A.0030s0360, SapurV1A.3310s0010, SapurV1A.0028s0320, SapurV1A.4585s0010, SapurV1A.0013s0580, SapurV1A.0059s0580, SapurV1A.0477s0070, SapurV1A.0080s0010, SapurV1A.0065s0620, SapurV1A.0794s0060, SapurV1A.0263s0220, SapurV1A.0021s0020, SapurV1A.1679s0010, SapurV1A.0154s0040, SapurV1A.0109s0040, SapurV1A.0055s0070, SapurV1A.1067s0020, SapurV1A.4603s0010, SapurV1A.0511s0090, SapurV1A.1080s0010, SapurV1A.0113s0470, SapurV1A.0402s0060,
SapurV1A.1841s0010, SapurV1A.0095s0090, SapurV1A.0023s0840, SapurV1A.0133s0270, SapurV1A.0612s0210, SapurV1A.1926s0020, SapurV1A.0604s0260, SapurV1A.0126s0260, SapurV1A.0130s0170, SapurV1A.2705s0010, SapurV1A.0207s0260, SapurV1A.0007s0970, SapurV1A.0429s0210, SapurV1A.0239s0090, SapurV1A.0405s0150, SapurV1A.0008s0770, SapurV1A.0925s0110, SapurV1A.0157s0180, SapurV1A.0452s0100, SapurV1A.0387s0010, SapurV1A.1407s0050, SapurV1A.0575s0010, SapurV1A.0808s0030, SapurV1A.0340s0050, SapurV1A.0633s0320,
SapurV1A.0388s0210, SapurV1A.0266s0480, SapurV1A.2657s0010, SapurV1A.0379s0410, SapurV1A.5084s0010, SapurV1A.0003s0480, SapurV1A.0256s0110, SapurV1A.0290s0080, SapurV1A.2360s0010, SapurV1A.0241s0250, SapurV1A.0801s0150, SapurV1A.0168s0420, SapurV1A.0188s0140, SapurV1A.1095s0100, SapurV1A.0061s0590, SapurV1A.1365s0090, SapurV1A.2004s0020, SapurV1A.3067s0020, SapurV1A.2688s0010, SapurV1A.0036s0720, SapurV1A.0200s0330, SapurV1A.0165s0190, SapurV1A.0022s0020, SapurV1A.0042s0670, SapurV1A.0088s0650,
SapurV1A.1436s0100, SapurV1A.0094s0040, SapurV1A.0061s0130, SapurV1A.0232s0080, SapurV1A.0063s0310, SapurV1A.0316s0230, SapurV1A.0788s0030, SapurV1A.0047s0460, SapurV1A.0353s0180, SapurV1A.0033s0230, SapurV1A.0081s0390, SapurV1A.0012s0770, SapurV1A.0005s0410, SapurV1A.0561s0140, SapurV1A.0030s0450, SapurV1A.0014s1060, SapurV1A.0343s0050, SapurV1A.0209s0240, SapurV1A.0395s0230, SapurV1A.0173s0250, SapurV1A.0524s0130, SapurV1A.0004s0440, SapurV1A.0070s0430, SapurV1A.0284s0020, SapurV1A.0861s0020,
SapurV1A.1232s0080, SapurV1A.0206s0350, SapurV1A.0051s0690, SapurV1A.0259s0110, SapurV1A.2495s0010, SapurV1A.1323s0030, SapurV1A.0252s0420, SapurV1A.0905s0090, SapurV1A.2180s0020, SapurV1A.0012s0080, SapurV1A.0157s0050, SapurV1A.0151s0270, SapurV1A.2738s0010, SapurV1A.0090s0360, SapurV1A.0061s0390, SapurV1A.0272s0100, SapurV1A.0038s0230, SapurV1A.0437s0020, SapurV1A.0099s0100, SapurV1A.0430s0030, SapurV1A.0651s0090, SapurV1A.0404s0190, SapurV1A.3708s0010, SapurV1A.1797s0020, SapurV1A.0001s2450,
SapurV1A.1344s0040, SapurV1A.1668s0080, SapurV1A.0571s0090, SapurV1A.0009s0820, SapurV1A.0998s0030, SapurV1A.0001s1770, SapurV1A.1606s0060, SapurV1A.0287s0150, SapurV1A.0826s0010, SapurV1A.1128s0020, SapurV1A.0180s0090, SapurV1A.0909s0050, SapurV1A.0108s0010, SapurV1A.0056s0700, SapurV1A.0136s0330, SapurV1A.0137s0040, SapurV1A.1080s0030, SapurV1A.0063s0020, SapurV1A.0684s0060, SapurV1A.1036s0060, SapurV1A.0002s0540, SapurV1A.0092s0180, SapurV1A.0782s0030, SapurV1A.0587s0190, SapurV1A.0219s0440,
SapurV1A.4199s0010, SapurV1A.0486s0240, SapurV1A.0007s1000, SapurV1A.0227s0120, SapurV1A.1360s0060, SapurV1A.1118s0120, SapurV1A.0339s0150, SapurV1A.0517s0180, SapurV1A.0785s0070, SapurV1A.0100s0130, SapurV1A.1899s0030, SapurV1A.0152s0140, SapurV1A.0490s0220, SapurV1A.1954s0020, SapurV1A.0244s0180, SapurV1A.0750s0080, SapurV1A.0028s0430, SapurV1A.1220s0090, SapurV1A.0507s0180, SapurV1A.0168s0130, SapurV1A.0044s0340, SapurV1A.0006s0860, SapurV1A.1950s0030, SapurV1A.0789s0050, SapurV1A.0430s0210
